# Tp57577_TGAC_v2_gene38958 targets

Organism: Trifolium pratense
Source: PlantRegMap
Method: promoter scan with the factor's binding motif, no further support

Genes with the motif in their promoter (350):
Tp57577_TGAC_v2_gene23402, Tp57577_TGAC_v2_gene1532, Tp57577_TGAC_v2_gene31626, Tp57577_TGAC_v2_gene34660, Tp57577_TGAC_v2_gene19833, Tp57577_TGAC_v2_gene37442, Tp57577_TGAC_v2_gene28534, Tp57577_TGAC_v2_gene34043, Tp57577_TGAC_v2_gene34369, Tp57577_TGAC_v2_gene31366, Tp57577_TGAC_v2_gene36826, Tp57577_TGAC_v2_gene7576, Tp57577_TGAC_v2_gene3065, Tp57577_TGAC_v2_gene36789, Tp57577_TGAC_v2_gene9122, Tp57577_TGAC_v2_gene13407, Tp57577_TGAC_v2_gene31564, Tp57577_TGAC_v2_gene454, Tp57577_TGAC_v2_gene11499, Tp57577_TGAC_v2_gene22421, Tp57577_TGAC_v2_gene26998, Tp57577_TGAC_v2_gene28386, Tp57577_TGAC_v2_gene5916, Tp57577_TGAC_v2_gene1649, Tp57577_TGAC_v2_gene37713,
Tp57577_TGAC_v2_gene29755, Tp57577_TGAC_v2_gene18471, Tp57577_TGAC_v2_gene6414, Tp57577_TGAC_v2_gene14365, Tp57577_TGAC_v2_gene12351, Tp57577_TGAC_v2_gene37744, Tp57577_TGAC_v2_gene3921, Tp57577_TGAC_v2_gene36717, Tp57577_TGAC_v2_gene481, Tp57577_TGAC_v2_gene35738, Tp57577_TGAC_v2_gene27697, Tp57577_TGAC_v2_gene31422, Tp57577_TGAC_v2_gene31044, Tp57577_TGAC_v2_gene29331, Tp57577_TGAC_v2_gene36566, Tp57577_TGAC_v2_gene22189, Tp57577_TGAC_v2_gene24268, Tp57577_TGAC_v2_gene19383, Tp57577_TGAC_v2_gene33164, Tp57577_TGAC_v2_gene33775, Tp57577_TGAC_v2_gene37338, Tp57577_TGAC_v2_gene12699, Tp57577_TGAC_v2_gene6311, Tp57577_TGAC_v2_gene27269, Tp57577_TGAC_v2_gene22022,
Tp57577_TGAC_v2_gene10744, Tp57577_TGAC_v2_gene666, Tp57577_TGAC_v2_gene33144, Tp57577_TGAC_v2_gene19806, Tp57577_TGAC_v2_gene2537, Tp57577_TGAC_v2_gene15911, Tp57577_TGAC_v2_gene6378, Tp57577_TGAC_v2_gene6892, Tp57577_TGAC_v2_gene2474, Tp57577_TGAC_v2_gene29573, Tp57577_TGAC_v2_gene20024, Tp57577_TGAC_v2_gene27877, Tp57577_TGAC_v2_gene36800, Tp57577_TGAC_v2_gene14082, Tp57577_TGAC_v2_gene19519, Tp57577_TGAC_v2_gene29209, Tp57577_TGAC_v2_gene7757, Tp57577_TGAC_v2_gene10708, Tp57577_TGAC_v2_gene12569, Tp57577_TGAC_v2_gene10968, Tp57577_TGAC_v2_gene11338, Tp57577_TGAC_v2_gene16160, Tp57577_TGAC_v2_gene5477, Tp57577_TGAC_v2_gene24245, Tp57577_TGAC_v2_gene23352,
Tp57577_TGAC_v2_gene22002, Tp57577_TGAC_v2_gene10483, Tp57577_TGAC_v2_gene23490, Tp57577_TGAC_v2_gene21169, Tp57577_TGAC_v2_gene26835, Tp57577_TGAC_v2_gene32582, Tp57577_TGAC_v2_gene22510, Tp57577_TGAC_v2_gene7579, Tp57577_TGAC_v2_gene11860, Tp57577_TGAC_v2_gene40812, Tp57577_TGAC_v2_gene15057, Tp57577_TGAC_v2_gene23081, Tp57577_TGAC_v2_gene637, Tp57577_TGAC_v2_gene38530, Tp57577_TGAC_v2_gene31464, Tp57577_TGAC_v2_gene38529, Tp57577_TGAC_v2_gene14332, Tp57577_TGAC_v2_gene12160, Tp57577_TGAC_v2_gene14215, Tp57577_TGAC_v2_gene21256, Tp57577_TGAC_v2_gene30347, Tp57577_TGAC_v2_gene12447, Tp57577_TGAC_v2_gene37638, Tp57577_TGAC_v2_gene30799, Tp57577_TGAC_v2_gene37542,
Tp57577_TGAC_v2_gene27539, Tp57577_TGAC_v2_gene21581, Tp57577_TGAC_v2_gene40732, Tp57577_TGAC_v2_gene22185, Tp57577_TGAC_v2_gene4697, Tp57577_TGAC_v2_gene34529, Tp57577_TGAC_v2_gene40280, Tp57577_TGAC_v2_gene35178, Tp57577_TGAC_v2_gene23084, Tp57577_TGAC_v2_gene12490, Tp57577_TGAC_v2_gene2469, Tp57577_TGAC_v2_gene37844, Tp57577_TGAC_v2_gene28043, Tp57577_TGAC_v2_gene37851, Tp57577_TGAC_v2_gene22554, Tp57577_TGAC_v2_gene9934, Tp57577_TGAC_v2_gene12655, Tp57577_TGAC_v2_gene15097, Tp57577_TGAC_v2_gene4853, Tp57577_TGAC_v2_gene17533, Tp57577_TGAC_v2_gene7717, Tp57577_TGAC_v2_gene5935, Tp57577_TGAC_v2_gene27064, Tp57577_TGAC_v2_gene5151, Tp57577_TGAC_v2_gene14345,
Tp57577_TGAC_v2_gene37440, Tp57577_TGAC_v2_gene31676, Tp57577_TGAC_v2_gene4930, Tp57577_TGAC_v2_gene16813, Tp57577_TGAC_v2_gene29474, Tp57577_TGAC_v2_gene7500, Tp57577_TGAC_v2_gene18164, Tp57577_TGAC_v2_gene39354, Tp57577_TGAC_v2_gene21663, Tp57577_TGAC_v2_gene12354, Tp57577_TGAC_v2_gene35824, Tp57577_TGAC_v2_gene19466, Tp57577_TGAC_v2_gene8497, Tp57577_TGAC_v2_gene27342, Tp57577_TGAC_v2_gene14701, Tp57577_TGAC_v2_gene21461, Tp57577_TGAC_v2_gene2856, Tp57577_TGAC_v2_gene22400, Tp57577_TGAC_v2_gene21834, Tp57577_TGAC_v2_gene31435, Tp57577_TGAC_v2_gene15004, Tp57577_TGAC_v2_gene29805, Tp57577_TGAC_v2_gene13783, Tp57577_TGAC_v2_gene15604, Tp57577_TGAC_v2_gene732,
Tp57577_TGAC_v2_gene23375, Tp57577_TGAC_v2_gene29809, Tp57577_TGAC_v2_gene28102, Tp57577_TGAC_v2_gene35366, Tp57577_TGAC_v2_gene38179, Tp57577_TGAC_v2_gene16230, Tp57577_TGAC_v2_gene13093, Tp57577_TGAC_v2_gene33603, Tp57577_TGAC_v2_gene15436, Tp57577_TGAC_v2_gene10490, Tp57577_TGAC_v2_gene28844, Tp57577_TGAC_v2_gene27929, Tp57577_TGAC_v2_gene10742, Tp57577_TGAC_v2_gene6556, Tp57577_TGAC_v2_gene25988, Tp57577_TGAC_v2_gene23445, Tp57577_TGAC_v2_gene33527, Tp57577_TGAC_v2_gene18038, Tp57577_TGAC_v2_gene67, Tp57577_TGAC_v2_gene8056, Tp57577_TGAC_v2_gene18857, Tp57577_TGAC_v2_gene37759, Tp57577_TGAC_v2_gene9402, Tp57577_TGAC_v2_gene28486, Tp57577_TGAC_v2_gene30249,
Tp57577_TGAC_v2_gene14672, Tp57577_TGAC_v2_gene2964, Tp57577_TGAC_v2_gene1307, Tp57577_TGAC_v2_gene15634, Tp57577_TGAC_v2_gene12770, Tp57577_TGAC_v2_gene33579, Tp57577_TGAC_v2_gene28990, Tp57577_TGAC_v2_gene31027, Tp57577_TGAC_v2_gene5006, Tp57577_TGAC_v2_gene7625, Tp57577_TGAC_v2_gene21354, Tp57577_TGAC_v2_gene31673, Tp57577_TGAC_v2_gene14875, Tp57577_TGAC_v2_gene16689, Tp57577_TGAC_v2_gene39077, Tp57577_TGAC_v2_gene8769, Tp57577_TGAC_v2_gene27354, Tp57577_TGAC_v2_gene24800, Tp57577_TGAC_v2_gene4332, Tp57577_TGAC_v2_gene4231, Tp57577_TGAC_v2_gene37350, Tp57577_TGAC_v2_gene9966, Tp57577_TGAC_v2_gene10183, Tp57577_TGAC_v2_gene14750, Tp57577_TGAC_v2_gene15372,
Tp57577_TGAC_v2_gene30812, Tp57577_TGAC_v2_gene27663, Tp57577_TGAC_v2_gene5035, Tp57577_TGAC_v2_gene9887, Tp57577_TGAC_v2_gene599, Tp57577_TGAC_v2_gene4272, Tp57577_TGAC_v2_gene32663, Tp57577_TGAC_v2_gene18547, Tp57577_TGAC_v2_gene24308, Tp57577_TGAC_v2_gene28045, Tp57577_TGAC_v2_gene18742, Tp57577_TGAC_v2_gene23885, Tp57577_TGAC_v2_gene29877, Tp57577_TGAC_v2_gene12636, Tp57577_TGAC_v2_gene29394, Tp57577_TGAC_v2_gene16888, Tp57577_TGAC_v2_gene21897, Tp57577_TGAC_v2_gene33110, Tp57577_TGAC_v2_gene4602, Tp57577_TGAC_v2_gene13109, Tp57577_TGAC_v2_gene16838, Tp57577_TGAC_v2_gene3159, Tp57577_TGAC_v2_gene16402, Tp57577_TGAC_v2_gene3210, Tp57577_TGAC_v2_gene3357,
Tp57577_TGAC_v2_gene24613, Tp57577_TGAC_v2_gene9553, Tp57577_TGAC_v2_gene8058, Tp57577_TGAC_v2_gene33772, Tp57577_TGAC_v2_gene30079, Tp57577_TGAC_v2_gene27490, Tp57577_TGAC_v2_gene24715, Tp57577_TGAC_v2_gene34100, Tp57577_TGAC_v2_gene15720, Tp57577_TGAC_v2_gene15542, Tp57577_TGAC_v2_gene20291, Tp57577_TGAC_v2_gene10344, Tp57577_TGAC_v2_gene25915, Tp57577_TGAC_v2_gene23202, Tp57577_TGAC_v2_gene29559, Tp57577_TGAC_v2_gene35442, Tp57577_TGAC_v2_gene32331, Tp57577_TGAC_v2_gene11149, Tp57577_TGAC_v2_gene25432, Tp57577_TGAC_v2_gene26288, Tp57577_TGAC_v2_gene30756, Tp57577_TGAC_v2_gene4778, Tp57577_TGAC_v2_gene11972, Tp57577_TGAC_v2_gene29026, Tp57577_TGAC_v2_gene19672,
Tp57577_TGAC_v2_gene16266, Tp57577_TGAC_v2_gene1327, Tp57577_TGAC_v2_gene7734, Tp57577_TGAC_v2_gene4567, Tp57577_TGAC_v2_gene15679, Tp57577_TGAC_v2_gene9505, Tp57577_TGAC_v2_gene18371, Tp57577_TGAC_v2_gene370, Tp57577_TGAC_v2_gene17212, Tp57577_TGAC_v2_gene15546, Tp57577_TGAC_v2_gene19955, Tp57577_TGAC_v2_gene28189, Tp57577_TGAC_v2_gene24211, Tp57577_TGAC_v2_gene39152, Tp57577_TGAC_v2_gene3797, Tp57577_TGAC_v2_gene14890, Tp57577_TGAC_v2_gene37951, Tp57577_TGAC_v2_gene30801, Tp57577_TGAC_v2_gene222, Tp57577_TGAC_v2_gene15698, Tp57577_TGAC_v2_gene31711, Tp57577_TGAC_v2_gene11286, Tp57577_TGAC_v2_gene22780, Tp57577_TGAC_v2_gene3024, Tp57577_TGAC_v2_gene29725,
Tp57577_TGAC_v2_gene1044, Tp57577_TGAC_v2_gene15080, Tp57577_TGAC_v2_gene29635, Tp57577_TGAC_v2_gene18815, Tp57577_TGAC_v2_gene21005, Tp57577_TGAC_v2_gene29198, Tp57577_TGAC_v2_gene12649, Tp57577_TGAC_v2_gene1322, Tp57577_TGAC_v2_gene4739, Tp57577_TGAC_v2_gene17290, Tp57577_TGAC_v2_gene23179, Tp57577_TGAC_v2_gene29253, Tp57577_TGAC_v2_gene25826, Tp57577_TGAC_v2_gene6638, Tp57577_TGAC_v2_gene36292, Tp57577_TGAC_v2_gene11702, Tp57577_TGAC_v2_gene27376, Tp57577_TGAC_v2_gene3416, Tp57577_TGAC_v2_gene18951, Tp57577_TGAC_v2_gene3588, Tp57577_TGAC_v2_gene17213, Tp57577_TGAC_v2_gene17722, Tp57577_TGAC_v2_gene32893, Tp57577_TGAC_v2_gene23430, Tp57577_TGAC_v2_gene17525,
Tp57577_TGAC_v2_gene7931, Tp57577_TGAC_v2_gene39444, Tp57577_TGAC_v2_gene11207, Tp57577_TGAC_v2_gene122, Tp57577_TGAC_v2_gene28433, Tp57577_TGAC_v2_gene39948, Tp57577_TGAC_v2_gene28150, Tp57577_TGAC_v2_gene35173, Tp57577_TGAC_v2_gene11388, Tp57577_TGAC_v2_gene12115, Tp57577_TGAC_v2_gene13530, Tp57577_TGAC_v2_gene4764, Tp57577_TGAC_v2_gene24852, Tp57577_TGAC_v2_gene11666, Tp57577_TGAC_v2_gene30586, Tp57577_TGAC_v2_gene30501, Tp57577_TGAC_v2_gene23106, Tp57577_TGAC_v2_gene36560, Tp57577_TGAC_v2_gene39737, Tp57577_TGAC_v2_gene130, Tp57577_TGAC_v2_gene5578, Tp57577_TGAC_v2_gene1893, Tp57577_TGAC_v2_gene10897, Tp57577_TGAC_v2_gene39255, Tp57577_TGAC_v2_gene8509,
Tp57577_TGAC_v2_gene8263, Tp57577_TGAC_v2_gene2796, Tp57577_TGAC_v2_gene33101, Tp57577_TGAC_v2_gene15106, Tp57577_TGAC_v2_gene10284, Tp57577_TGAC_v2_gene15034, Tp57577_TGAC_v2_gene21038, Tp57577_TGAC_v2_gene13388, Tp57577_TGAC_v2_gene30648, Tp57577_TGAC_v2_gene17745, Tp57577_TGAC_v2_gene17769, Tp57577_TGAC_v2_gene36392, Tp57577_TGAC_v2_gene15710, Tp57577_TGAC_v2_gene4667, Tp57577_TGAC_v2_gene13296, Tp57577_TGAC_v2_gene25877, Tp57577_TGAC_v2_gene19105, Tp57577_TGAC_v2_gene28385, Tp57577_TGAC_v2_gene12738, Tp57577_TGAC_v2_gene29521, Tp57577_TGAC_v2_gene36927, Tp57577_TGAC_v2_gene15166, Tp57577_TGAC_v2_gene30611, Tp57577_TGAC_v2_gene11948, Tp57577_TGAC_v2_gene36262
